Glutathione metabolism in Achromobacter ruhlandii
Subsystem of 72557.38 (emmamglass/ProbioticsAndWomensHealth), a genome-scale metabolic model of Achromobacter ruhlandii. It holds 12 reactions and 26 genes.
The model file names no subsystems; reactions are grouped by the subsystem or pathway that their identifiers have in BiGG, VMH, KEGG or MetaCyc, so a group may be only a fragment of its pathway.
Gene identifiers with a prefix, such as adt:APT56_13425, appear to be sequence matches in KEGG and can belong to other species.

- NADP + Isocitrate → NADPH + CO2 + 2-Oxoglutarate in the cytosol. Isocitrate Dehydrogenase (Nadp+) (EC 1.1.1.42), encoded by adt:APT56_13425 or adt:APT56_05655.
- R-S-Glutathione + H2O ⇌ R-S-Cysteinylglycine + L-Glutamate in the cytosol. (5-Glutamyl)-peptide:amino-acid 5-glutamyltransferase (EC 2.3.2.2), encoded by adt:APT56_11720 or adt:APT56_04895 or adt:APT56_20820 or adt:APT56_06350 or adt:APT56_04175 or adt:APT56_22445 or adt:APT56_24635.
- H2O + GSH ⇌ L-Glutamate + Cys-Gly in the cytosol. Glutathione Gamma-Glutamylaminopeptidase (EC 2.3.2.2, 3.4.19.13), encoded by adt:APT56_11720 or adt:APT56_04895 or adt:APT56_20820 or adt:APT56_06350 or adt:APT56_04175 or adt:APT56_22445 or adt:APT56_24635.
- ATP + L-Glutamate + L-Cysteine → gamma-Glutamylcysteine + ADP + Phosphate + H+ in the cytosol. Gamma-Glutamylcysteine Synthetase (EC 6.3.2.2), encoded by hcv:FTV88_0636 or adt:APT56_02450 or fra:Francci3_2911 or adt:APT56_26435.
- ATP + Glycine + gamma-Glutamylcysteine → ADP + Phosphate + GSH + H+ in the cytosol. Glutathione Synthase (EC 6.3.2.3), encoded by adt:APT56_09980.
- GSH + L-Amino acid ⇌ (5-L-Glutamyl)-L-amino acid + Cys-Gly in the cytosol. Glutathione:L-Amino-Acid 5-Glutamyltransferase (EC 2.3.2.2), encoded by adt:APT56_11720 or adt:APT56_04895 or adt:APT56_20820 or adt:APT56_06350 or adt:APT56_04175 or adt:APT56_22445 or adt:APT56_24635.
- H2O + Cys-Gly ⇌ Glycine + L-Cysteine in the cytosol. L-cysteinylglycine dipeptidase (EC 3.4.11.1, 3.4.11.2, 3.4.11.23), encoded by adt:APT56_06900 or adt:APT56_08405.
- H2O + R-S-Cysteinylglycine ⇌ R-S-Alanine + Glycine in the cytosol. Cytosol Aminopeptidase (EC 3.4.11.1, 3.4.11.2, 3.4.11.23), encoded by adt:APT56_06900 or adt:APT56_08405.
- H2O2 + 2 GSH → 2 H2O + Oxidized glutathione in the cytosol. GLUTATHIONE PEROXIDASE 6 (EC 1.11.1.9), encoded by cbut:ATN24_18025 or adt:APT56_12525 or mpe:MYPE5120.
- NADPH + H+ + Oxidized glutathione ⇌ NADP + 2 GSH in the cytosol. Glutathione Reductase (Nadph) (EC 1.6.4.2, 1.8.1.7), encoded by adt:APT56_10785 or mzh:Mzhil_1631.
- 5-Oxoproline + 2 H2O + ATP ⇌ ADP + Phosphate + L-Glutamate + H+ in the cytosol. 5-OXOPROLINASE-(ATP-HYDROLYSING)-RXN (EC 3.5.2.9), encoded by adt:APT56_14955.
- Cadaverine + S-Adenosylmethioninamine ⇌ Aminopropylcadaverine + H+ + 5-Methylthioadenosine in the cytosol. S-adenosylmethioninamine:cadaverine 3-aminopropyltransferase (EC 2.5.1.16), encoded by pdr:H681_12175 or cti:RALTA_A2142 or adt:APT56_21265 or adt:APT56_01530.